N-acetylmuramate degradation in Mesorhizobium sanjuanii

Class: Amino-sugar metabolism. Proteins placed by automatic annotation (unreviewed entries).

Member: N-acetylmuramic acid 6-phosphate etherase (EC 4.2.1.126). Genes: murQ (CN311_01625, A0A2A6FM71)
  N-acetyl-D-muramate 6-phosphate + H2O = N-acetyl-D-glucosamine 6-phosphate + (R)-lactate [RHEA:26410]
